7-cyano-7-deazaguanine biosynthesis in Geomicrobium halophilum

Class: Purine metabolism. Proteins placed by automatic annotation (unreviewed entries).

Member: 6-carboxytetrahydropterin synthase (EC 4.1.2.50). Genes: HNR44_002847 (A0A841PPV9)
  7,8-dihydroneopterin 3'-triphosphate + H2O = 6-carboxy-5,6,7,8-tetrahydropterin + triphosphate + acetaldehyde + 2 H(+) [RHEA:27966]
Member: 7-carboxy-7-deazaguanine synthase (EC 4.3.99.3). Genes: queE (HNR44_002846, A0A841PUP4)
  6-carboxy-5,6,7,8-tetrahydropterin + H(+) = 7-carboxy-7-carbaguanine + NH4(+) [RHEA:27974]
Member: 7-cyano-7-deazaguanine synthase (EC 6.3.4.20). Genes: queC (HNR44_002848, A0A841Q2M8)
  7-carboxy-7-carbaguanine + NH4(+) + 2 ATP = 7-cyano-7-carbaguanine + 2 AMP + 2 diphosphate + 2 H(+) [RHEA:27982]
